metal handling > acquisition
Eucalyptus grandis, MapMan bin assignment (MapMan 3, Phytozome 201)

Identifier: 15.1
Parent bin: metal handling

Genes assigned to this bin (13):
- EUGRSUZ_A02749
- LOC104415402 (ferric reduction oxidase 2)
- LOC104418726 (ferric reduction oxidase 6)
- LOC104418727 (ferric reduction oxidase 7, chloroplastic)
- LOC104418729 (ferric reduction oxidase 7, chloroplastic)
- LOC104418730 (ferric reduction oxidase 7, chloroplastic)
- LOC104418731 (ferric reduction oxidase 7, chloroplastic)
- LOC104426230 (ferric reduction oxidase 8, mitochondrial)
- LOC104434108 (ferric reduction oxidase 7, chloroplastic)
- LOC104443418 (ferric reduction oxidase 2)
- LOC104443420 (ferric reduction oxidase 2)
- LOC120294896 (cytochrome c oxidase copper chaperone 2-like)
- XM_030642428.1
